CDP-diacylglycerol biosynthesis in Sinocyclocheilus grahami

Class: Phospholipid metabolism. Proteins placed by automatic annotation (unreviewed entries).

Sub-pathway: CDP-diacylglycerol from sn-glycerol 3-phosphate
Step 1 of 3: glycerol-3-phosphate 1-O-acyltransferase (EC 2.3.1.15). Genes: LOC107581571 (A0A672L6V7), gpam (A0A672MZT2)
  sn-glycerol 3-phosphate + an acyl-CoA = a 1-acyl-sn-glycero-3-phosphate + CoA [RHEA:15325]
  sn-glycerol 3-phosphate + hexadecanoyl-CoA = 1-hexadecanoyl-sn-glycero-3-phosphate + CoA [RHEA:35723]
  sn-glycerol 3-phosphate + (9Z)-octadecenoyl-CoA = 1-(9Z-octadecenoyl)-sn-glycero-3-phosphate + CoA [RHEA:37199]
  dodecanoyl-CoA + sn-glycerol 3-phosphate = 1-dodecanoyl-sn-glycerol 3-phosphate + CoA [RHEA:35727]
  (9Z,12Z)-octadecadienoyl-CoA + sn-glycerol 3-phosphate = 1-(9Z,12Z)-octadecadienoyl-sn-glycero-3-phosphate + CoA [RHEA:37203]
  sn-glycerol 3-phosphate + octadecanoyl-CoA = 1-octadecanoyl-sn-glycero-3-phosphate + CoA [RHEA:37195]
  1-acyl-sn-glycero-3-phospho-(1'-sn-glycerol) + an acyl-CoA = a 1,2-diacyl-sn-glycero-3-phospho-(1'-sn-glycerol) + CoA [RHEA:33203]
Step 1 of 3: glycerol-3-phosphate 1-O-acyltransferase (EC 2.3.1.15). Genes: LOC107581571 (A0A672L6T9), gpam (A0A672N3S5)
  sn-glycerol 3-phosphate + an acyl-CoA = a 1-acyl-sn-glycero-3-phosphate + CoA [RHEA:15325]
  sn-glycerol 3-phosphate + hexadecanoyl-CoA = 1-hexadecanoyl-sn-glycero-3-phosphate + CoA [RHEA:35723]
  sn-glycerol 3-phosphate + (9Z)-octadecenoyl-CoA = 1-(9Z-octadecenoyl)-sn-glycero-3-phosphate + CoA [RHEA:37199]
  (9Z,12Z)-octadecadienoyl-CoA + sn-glycerol 3-phosphate = 1-(9Z,12Z)-octadecadienoyl-sn-glycero-3-phosphate + CoA [RHEA:37203]
  dodecanoyl-CoA + sn-glycerol 3-phosphate = 1-dodecanoyl-sn-glycerol 3-phosphate + CoA [RHEA:35727]
  sn-glycerol 3-phosphate + octadecanoyl-CoA = 1-octadecanoyl-sn-glycero-3-phosphate + CoA [RHEA:37195]
  1-acyl-sn-glycero-3-phospho-(1'-sn-glycerol) + an acyl-CoA = a 1,2-diacyl-sn-glycero-3-phospho-(1'-sn-glycerol) + CoA [RHEA:33203]
Step 3 of 3: phosphatidate cytidylyltransferase (EC 2.7.7.41). Genes: LOC107597267 (A0A672NTT6)
  a 1,2-diacyl-sn-glycero-3-phosphate + CTP + H(+) = a CDP-1,2-diacyl-sn-glycerol + diphosphate [RHEA:16229]
  1-octadecanoyl-2-(5Z,8Z,11Z,14Z-eicosatetraenoyl)-sn-glycero-3-phosphate + CTP + H(+) = 1-octadecanoyl-2-(5Z,8Z,11Z,14Z-eicosatetraenoyl)-sn-glycero-3-cytidine-5'-diphosphate + diphosphate [RHEA:45648]
  1-octadecanoyl-2-(9Z,12Z-octadecadienoyl)-sn-glycero-3-phosphate + CTP + H(+) = 1-octadecanoyl-2-(9Z,12Z-octadecadienoyl)-sn-glycero-3-cytidine-5'-diphosphate + diphosphate [RHEA:45660]
  1-octadecanoyl-2-(9Z-octadecenoyl)-sn-glycero-3-phosphate + CTP + H(+) = 1-octadecanoyl-2-(9Z-octadecenoyl)-sn-glycero-3-cytidine-5'-diphosphate + diphosphate [RHEA:45664]
  1,2-di-(9Z,12Z-octadecadienoyl)-sn-glycero-3-phosphate + CTP + H(+) = 1,2-di-(9Z,12Z-octadecadienoyl)-sn-glycero-3-cytidine-5'-diphosphate + diphosphate [RHEA:45672]
  1,2-di-(9Z-octadecenoyl)-sn-glycero-3-phosphate + CTP + H(+) = 1,2-di-(9Z-octadecenoyl)-sn-glycero-3-cytidine-5'-diphosphate + diphosphate [RHEA:45676]
  1-hexadecanoyl-2-(5Z,8Z,11Z,14Z-eicosatetraenoyl)-sn-glycero-3-phosphate + CTP + H(+) = 1-hexadecanoyl-2-(5Z,8Z,11Z,14Z-eicosatetraenoyl)-sn-glycero-3-cytidine-5'-diphosphate + diphosphate [RHEA:45652]
  1,2-di-(5Z,8Z,11Z,14Z)-eicosatetraenoyl-sn-glycero-3-phosphate + CTP + H(+) = 1,2-di-(5Z,8Z,11Z,14Z-eicosatetraenoyl)-sn-glycero-3-cytidine-5'-diphosphate + diphosphate [RHEA:45656]
  1-octadecanoyl-2-(4Z,7Z,10Z,13Z,16Z,19Z-docosahexaenoyl)-sn-glycero-3-phosphate + CTP + H(+) = 1-octadecanoyl-2-(4Z,7Z,10Z,13Z,16Z,19Z-docosahexaenoyl)-sn-glycero-3-cytidine-5'-diphosphate + diphosphate [RHEA:45668]
Step 3 of 3: phosphatidate cytidylyltransferase (EC 2.7.7.41). Genes: cds1 (A0A672P5J7)
  a 1,2-diacyl-sn-glycero-3-phosphate + CTP + H(+) = a CDP-1,2-diacyl-sn-glycerol + diphosphate [RHEA:16229]
  1-octadecanoyl-2-(5Z,8Z,11Z,14Z-eicosatetraenoyl)-sn-glycero-3-phosphate + CTP + H(+) = 1-octadecanoyl-2-(5Z,8Z,11Z,14Z-eicosatetraenoyl)-sn-glycero-3-cytidine-5'-diphosphate + diphosphate [RHEA:45648]
  1,2-di-(9Z,12Z-octadecadienoyl)-sn-glycero-3-phosphate + CTP + H(+) = 1,2-di-(9Z,12Z-octadecadienoyl)-sn-glycero-3-cytidine-5'-diphosphate + diphosphate [RHEA:45672]
  1-octadecanoyl-2-(9Z,12Z-octadecadienoyl)-sn-glycero-3-phosphate + CTP + H(+) = 1-octadecanoyl-2-(9Z,12Z-octadecadienoyl)-sn-glycero-3-cytidine-5'-diphosphate + diphosphate [RHEA:45660]
  1,2-di-(5Z,8Z,11Z,14Z)-eicosatetraenoyl-sn-glycero-3-phosphate + CTP + H(+) = 1,2-di-(5Z,8Z,11Z,14Z-eicosatetraenoyl)-sn-glycero-3-cytidine-5'-diphosphate + diphosphate [RHEA:45656]
  1-octadecanoyl-2-(4Z,7Z,10Z,13Z,16Z,19Z-docosahexaenoyl)-sn-glycero-3-phosphate + CTP + H(+) = 1-octadecanoyl-2-(4Z,7Z,10Z,13Z,16Z,19Z-docosahexaenoyl)-sn-glycero-3-cytidine-5'-diphosphate + diphosphate [RHEA:45668]
  1-hexadecanoyl-2-(5Z,8Z,11Z,14Z-eicosatetraenoyl)-sn-glycero-3-phosphate + CTP + H(+) = 1-hexadecanoyl-2-(5Z,8Z,11Z,14Z-eicosatetraenoyl)-sn-glycero-3-cytidine-5'-diphosphate + diphosphate [RHEA:45652]
  1,2-di-(9Z-octadecenoyl)-sn-glycero-3-phosphate + CTP + H(+) = 1,2-di-(9Z-octadecenoyl)-sn-glycero-3-cytidine-5'-diphosphate + diphosphate [RHEA:45676]
  1-octadecanoyl-2-(9Z-octadecenoyl)-sn-glycero-3-phosphate + CTP + H(+) = 1-octadecanoyl-2-(9Z-octadecenoyl)-sn-glycero-3-cytidine-5'-diphosphate + diphosphate [RHEA:45664]
Step 3 of 3: phosphatidate cytidylyltransferase (EC 2.7.7.41). Genes: LOC107597267 (A0A672NSH6)
  a 1,2-diacyl-sn-glycero-3-phosphate + CTP + H(+) = a CDP-1,2-diacyl-sn-glycerol + diphosphate [RHEA:16229]
  1-octadecanoyl-2-(5Z,8Z,11Z,14Z-eicosatetraenoyl)-sn-glycero-3-phosphate + CTP + H(+) = 1-octadecanoyl-2-(5Z,8Z,11Z,14Z-eicosatetraenoyl)-sn-glycero-3-cytidine-5'-diphosphate + diphosphate [RHEA:45648]
  1,2-di-(9Z-octadecenoyl)-sn-glycero-3-phosphate + CTP + H(+) = 1,2-di-(9Z-octadecenoyl)-sn-glycero-3-cytidine-5'-diphosphate + diphosphate [RHEA:45676]
  1,2-di-(5Z,8Z,11Z,14Z)-eicosatetraenoyl-sn-glycero-3-phosphate + CTP + H(+) = 1,2-di-(5Z,8Z,11Z,14Z-eicosatetraenoyl)-sn-glycero-3-cytidine-5'-diphosphate + diphosphate [RHEA:45656]
  1,2-di-(9Z,12Z-octadecadienoyl)-sn-glycero-3-phosphate + CTP + H(+) = 1,2-di-(9Z,12Z-octadecadienoyl)-sn-glycero-3-cytidine-5'-diphosphate + diphosphate [RHEA:45672]
  1-octadecanoyl-2-(4Z,7Z,10Z,13Z,16Z,19Z-docosahexaenoyl)-sn-glycero-3-phosphate + CTP + H(+) = 1-octadecanoyl-2-(4Z,7Z,10Z,13Z,16Z,19Z-docosahexaenoyl)-sn-glycero-3-cytidine-5'-diphosphate + diphosphate [RHEA:45668]
  1-octadecanoyl-2-(9Z,12Z-octadecadienoyl)-sn-glycero-3-phosphate + CTP + H(+) = 1-octadecanoyl-2-(9Z,12Z-octadecadienoyl)-sn-glycero-3-cytidine-5'-diphosphate + diphosphate [RHEA:45660]
  1-octadecanoyl-2-(9Z-octadecenoyl)-sn-glycero-3-phosphate + CTP + H(+) = 1-octadecanoyl-2-(9Z-octadecenoyl)-sn-glycero-3-cytidine-5'-diphosphate + diphosphate [RHEA:45664]
  1-hexadecanoyl-2-(5Z,8Z,11Z,14Z-eicosatetraenoyl)-sn-glycero-3-phosphate + CTP + H(+) = 1-hexadecanoyl-2-(5Z,8Z,11Z,14Z-eicosatetraenoyl)-sn-glycero-3-cytidine-5'-diphosphate + diphosphate [RHEA:45652]
Step 3 of 3: phosphatidate cytidylyltransferase (EC 2.7.7.41). Genes: LOC107557099 (A0A672M829), cds1 (A0A672P2D0)
  a 1,2-diacyl-sn-glycero-3-phosphate + CTP + H(+) = a CDP-1,2-diacyl-sn-glycerol + diphosphate [RHEA:16229]
  1-hexadecanoyl-2-(5Z,8Z,11Z,14Z-eicosatetraenoyl)-sn-glycero-3-phosphate + CTP + H(+) = 1-hexadecanoyl-2-(5Z,8Z,11Z,14Z-eicosatetraenoyl)-sn-glycero-3-cytidine-5'-diphosphate + diphosphate [RHEA:45652]
  1-octadecanoyl-2-(4Z,7Z,10Z,13Z,16Z,19Z-docosahexaenoyl)-sn-glycero-3-phosphate + CTP + H(+) = 1-octadecanoyl-2-(4Z,7Z,10Z,13Z,16Z,19Z-docosahexaenoyl)-sn-glycero-3-cytidine-5'-diphosphate + diphosphate [RHEA:45668]
  1-octadecanoyl-2-(5Z,8Z,11Z,14Z-eicosatetraenoyl)-sn-glycero-3-phosphate + CTP + H(+) = 1-octadecanoyl-2-(5Z,8Z,11Z,14Z-eicosatetraenoyl)-sn-glycero-3-cytidine-5'-diphosphate + diphosphate [RHEA:45648]
  1,2-di-(9Z,12Z-octadecadienoyl)-sn-glycero-3-phosphate + CTP + H(+) = 1,2-di-(9Z,12Z-octadecadienoyl)-sn-glycero-3-cytidine-5'-diphosphate + diphosphate [RHEA:45672]
  1-octadecanoyl-2-(9Z-octadecenoyl)-sn-glycero-3-phosphate + CTP + H(+) = 1-octadecanoyl-2-(9Z-octadecenoyl)-sn-glycero-3-cytidine-5'-diphosphate + diphosphate [RHEA:45664]
  1-octadecanoyl-2-(9Z,12Z-octadecadienoyl)-sn-glycero-3-phosphate + CTP + H(+) = 1-octadecanoyl-2-(9Z,12Z-octadecadienoyl)-sn-glycero-3-cytidine-5'-diphosphate + diphosphate [RHEA:45660]
  1,2-di-(9Z-octadecenoyl)-sn-glycero-3-phosphate + CTP + H(+) = 1,2-di-(9Z-octadecenoyl)-sn-glycero-3-cytidine-5'-diphosphate + diphosphate [RHEA:45676]
  1,2-di-(5Z,8Z,11Z,14Z)-eicosatetraenoyl-sn-glycero-3-phosphate + CTP + H(+) = 1,2-di-(5Z,8Z,11Z,14Z-eicosatetraenoyl)-sn-glycero-3-cytidine-5'-diphosphate + diphosphate [RHEA:45656]
Step 3 of 3: phosphatidate cytidylyltransferase (EC 2.7.7.41). Genes: LOC107597267 (A0A672NTS6)
  a 1,2-diacyl-sn-glycero-3-phosphate + CTP + H(+) = a CDP-1,2-diacyl-sn-glycerol + diphosphate [RHEA:16229]
  1-hexadecanoyl-2-(5Z,8Z,11Z,14Z-eicosatetraenoyl)-sn-glycero-3-phosphate + CTP + H(+) = 1-hexadecanoyl-2-(5Z,8Z,11Z,14Z-eicosatetraenoyl)-sn-glycero-3-cytidine-5'-diphosphate + diphosphate [RHEA:45652]
  1-octadecanoyl-2-(4Z,7Z,10Z,13Z,16Z,19Z-docosahexaenoyl)-sn-glycero-3-phosphate + CTP + H(+) = 1-octadecanoyl-2-(4Z,7Z,10Z,13Z,16Z,19Z-docosahexaenoyl)-sn-glycero-3-cytidine-5'-diphosphate + diphosphate [RHEA:45668]
  1,2-di-(9Z-octadecenoyl)-sn-glycero-3-phosphate + CTP + H(+) = 1,2-di-(9Z-octadecenoyl)-sn-glycero-3-cytidine-5'-diphosphate + diphosphate [RHEA:45676]
  1-octadecanoyl-2-(5Z,8Z,11Z,14Z-eicosatetraenoyl)-sn-glycero-3-phosphate + CTP + H(+) = 1-octadecanoyl-2-(5Z,8Z,11Z,14Z-eicosatetraenoyl)-sn-glycero-3-cytidine-5'-diphosphate + diphosphate [RHEA:45648]
  1-octadecanoyl-2-(9Z,12Z-octadecadienoyl)-sn-glycero-3-phosphate + CTP + H(+) = 1-octadecanoyl-2-(9Z,12Z-octadecadienoyl)-sn-glycero-3-cytidine-5'-diphosphate + diphosphate [RHEA:45660]
  1-octadecanoyl-2-(9Z-octadecenoyl)-sn-glycero-3-phosphate + CTP + H(+) = 1-octadecanoyl-2-(9Z-octadecenoyl)-sn-glycero-3-cytidine-5'-diphosphate + diphosphate [RHEA:45664]
  1,2-di-(5Z,8Z,11Z,14Z)-eicosatetraenoyl-sn-glycero-3-phosphate + CTP + H(+) = 1,2-di-(5Z,8Z,11Z,14Z-eicosatetraenoyl)-sn-glycero-3-cytidine-5'-diphosphate + diphosphate [RHEA:45656]
  1,2-di-(9Z,12Z-octadecadienoyl)-sn-glycero-3-phosphate + CTP + H(+) = 1,2-di-(9Z,12Z-octadecadienoyl)-sn-glycero-3-cytidine-5'-diphosphate + diphosphate [RHEA:45672]
Step 3 of 3: phosphatidate cytidylyltransferase (EC 2.7.7.41). Genes: LOC107557099 (A0A672MA35)
  a 1,2-diacyl-sn-glycero-3-phosphate + CTP + H(+) = a CDP-1,2-diacyl-sn-glycerol + diphosphate [RHEA:16229]
  1-hexadecanoyl-2-(5Z,8Z,11Z,14Z-eicosatetraenoyl)-sn-glycero-3-phosphate + CTP + H(+) = 1-hexadecanoyl-2-(5Z,8Z,11Z,14Z-eicosatetraenoyl)-sn-glycero-3-cytidine-5'-diphosphate + diphosphate [RHEA:45652]
  1,2-di-(9Z-octadecenoyl)-sn-glycero-3-phosphate + CTP + H(+) = 1,2-di-(9Z-octadecenoyl)-sn-glycero-3-cytidine-5'-diphosphate + diphosphate [RHEA:45676]
  1-octadecanoyl-2-(4Z,7Z,10Z,13Z,16Z,19Z-docosahexaenoyl)-sn-glycero-3-phosphate + CTP + H(+) = 1-octadecanoyl-2-(4Z,7Z,10Z,13Z,16Z,19Z-docosahexaenoyl)-sn-glycero-3-cytidine-5'-diphosphate + diphosphate [RHEA:45668]
  1-octadecanoyl-2-(9Z-octadecenoyl)-sn-glycero-3-phosphate + CTP + H(+) = 1-octadecanoyl-2-(9Z-octadecenoyl)-sn-glycero-3-cytidine-5'-diphosphate + diphosphate [RHEA:45664]
  1-octadecanoyl-2-(9Z,12Z-octadecadienoyl)-sn-glycero-3-phosphate + CTP + H(+) = 1-octadecanoyl-2-(9Z,12Z-octadecadienoyl)-sn-glycero-3-cytidine-5'-diphosphate + diphosphate [RHEA:45660]
  1,2-di-(9Z,12Z-octadecadienoyl)-sn-glycero-3-phosphate + CTP + H(+) = 1,2-di-(9Z,12Z-octadecadienoyl)-sn-glycero-3-cytidine-5'-diphosphate + diphosphate [RHEA:45672]
  1-octadecanoyl-2-(5Z,8Z,11Z,14Z-eicosatetraenoyl)-sn-glycero-3-phosphate + CTP + H(+) = 1-octadecanoyl-2-(5Z,8Z,11Z,14Z-eicosatetraenoyl)-sn-glycero-3-cytidine-5'-diphosphate + diphosphate [RHEA:45648]
  1,2-di-(5Z,8Z,11Z,14Z)-eicosatetraenoyl-sn-glycero-3-phosphate + CTP + H(+) = 1,2-di-(5Z,8Z,11Z,14Z-eicosatetraenoyl)-sn-glycero-3-cytidine-5'-diphosphate + diphosphate [RHEA:45656]
Step 3 of 3: phosphatidate cytidylyltransferase (EC 2.7.7.41). Genes: cds1 (A0A672P382)
  a 1,2-diacyl-sn-glycero-3-phosphate + CTP + H(+) = a CDP-1,2-diacyl-sn-glycerol + diphosphate [RHEA:16229]
  1-hexadecanoyl-2-(5Z,8Z,11Z,14Z-eicosatetraenoyl)-sn-glycero-3-phosphate + CTP + H(+) = 1-hexadecanoyl-2-(5Z,8Z,11Z,14Z-eicosatetraenoyl)-sn-glycero-3-cytidine-5'-diphosphate + diphosphate [RHEA:45652]
  1,2-di-(9Z-octadecenoyl)-sn-glycero-3-phosphate + CTP + H(+) = 1,2-di-(9Z-octadecenoyl)-sn-glycero-3-cytidine-5'-diphosphate + diphosphate [RHEA:45676]
  1-octadecanoyl-2-(4Z,7Z,10Z,13Z,16Z,19Z-docosahexaenoyl)-sn-glycero-3-phosphate + CTP + H(+) = 1-octadecanoyl-2-(4Z,7Z,10Z,13Z,16Z,19Z-docosahexaenoyl)-sn-glycero-3-cytidine-5'-diphosphate + diphosphate [RHEA:45668]
  1,2-di-(9Z,12Z-octadecadienoyl)-sn-glycero-3-phosphate + CTP + H(+) = 1,2-di-(9Z,12Z-octadecadienoyl)-sn-glycero-3-cytidine-5'-diphosphate + diphosphate [RHEA:45672]
  1-octadecanoyl-2-(9Z-octadecenoyl)-sn-glycero-3-phosphate + CTP + H(+) = 1-octadecanoyl-2-(9Z-octadecenoyl)-sn-glycero-3-cytidine-5'-diphosphate + diphosphate [RHEA:45664]
  1,2-di-(5Z,8Z,11Z,14Z)-eicosatetraenoyl-sn-glycero-3-phosphate + CTP + H(+) = 1,2-di-(5Z,8Z,11Z,14Z-eicosatetraenoyl)-sn-glycero-3-cytidine-5'-diphosphate + diphosphate [RHEA:45656]
  1-octadecanoyl-2-(5Z,8Z,11Z,14Z-eicosatetraenoyl)-sn-glycero-3-phosphate + CTP + H(+) = 1-octadecanoyl-2-(5Z,8Z,11Z,14Z-eicosatetraenoyl)-sn-glycero-3-cytidine-5'-diphosphate + diphosphate [RHEA:45648]
  1-octadecanoyl-2-(9Z,12Z-octadecadienoyl)-sn-glycero-3-phosphate + CTP + H(+) = 1-octadecanoyl-2-(9Z,12Z-octadecadienoyl)-sn-glycero-3-cytidine-5'-diphosphate + diphosphate [RHEA:45660]
Step 3 of 3: phosphatidate cytidylyltransferase (EC 2.7.7.41). Genes: LOC107557099 (A0A672M575), LOC107597267 (A0A672NSD9)
  a 1,2-diacyl-sn-glycero-3-phosphate + CTP + H(+) = a CDP-1,2-diacyl-sn-glycerol + diphosphate [RHEA:16229]
  1-hexadecanoyl-2-(5Z,8Z,11Z,14Z-eicosatetraenoyl)-sn-glycero-3-phosphate + CTP + H(+) = 1-hexadecanoyl-2-(5Z,8Z,11Z,14Z-eicosatetraenoyl)-sn-glycero-3-cytidine-5'-diphosphate + diphosphate [RHEA:45652]
  1,2-di-(9Z-octadecenoyl)-sn-glycero-3-phosphate + CTP + H(+) = 1,2-di-(9Z-octadecenoyl)-sn-glycero-3-cytidine-5'-diphosphate + diphosphate [RHEA:45676]
  1,2-di-(9Z,12Z-octadecadienoyl)-sn-glycero-3-phosphate + CTP + H(+) = 1,2-di-(9Z,12Z-octadecadienoyl)-sn-glycero-3-cytidine-5'-diphosphate + diphosphate [RHEA:45672]
  1-octadecanoyl-2-(9Z,12Z-octadecadienoyl)-sn-glycero-3-phosphate + CTP + H(+) = 1-octadecanoyl-2-(9Z,12Z-octadecadienoyl)-sn-glycero-3-cytidine-5'-diphosphate + diphosphate [RHEA:45660]
  1-octadecanoyl-2-(4Z,7Z,10Z,13Z,16Z,19Z-docosahexaenoyl)-sn-glycero-3-phosphate + CTP + H(+) = 1-octadecanoyl-2-(4Z,7Z,10Z,13Z,16Z,19Z-docosahexaenoyl)-sn-glycero-3-cytidine-5'-diphosphate + diphosphate [RHEA:45668]
  1-octadecanoyl-2-(5Z,8Z,11Z,14Z-eicosatetraenoyl)-sn-glycero-3-phosphate + CTP + H(+) = 1-octadecanoyl-2-(5Z,8Z,11Z,14Z-eicosatetraenoyl)-sn-glycero-3-cytidine-5'-diphosphate + diphosphate [RHEA:45648]
  1-octadecanoyl-2-(9Z-octadecenoyl)-sn-glycero-3-phosphate + CTP + H(+) = 1-octadecanoyl-2-(9Z-octadecenoyl)-sn-glycero-3-cytidine-5'-diphosphate + diphosphate [RHEA:45664]
  1,2-di-(5Z,8Z,11Z,14Z)-eicosatetraenoyl-sn-glycero-3-phosphate + CTP + H(+) = 1,2-di-(5Z,8Z,11Z,14Z-eicosatetraenoyl)-sn-glycero-3-cytidine-5'-diphosphate + diphosphate [RHEA:45656]
Step 3 of 3: phosphatidate cytidylyltransferase (EC 2.7.7.41). Genes: LOC107597267 (A0A672NU57)
  a 1,2-diacyl-sn-glycero-3-phosphate + CTP + H(+) = a CDP-1,2-diacyl-sn-glycerol + diphosphate [RHEA:16229]
  1,2-di-(5Z,8Z,11Z,14Z)-eicosatetraenoyl-sn-glycero-3-phosphate + CTP + H(+) = 1,2-di-(5Z,8Z,11Z,14Z-eicosatetraenoyl)-sn-glycero-3-cytidine-5'-diphosphate + diphosphate [RHEA:45656]
  1,2-di-(9Z-octadecenoyl)-sn-glycero-3-phosphate + CTP + H(+) = 1,2-di-(9Z-octadecenoyl)-sn-glycero-3-cytidine-5'-diphosphate + diphosphate [RHEA:45676]
  1-hexadecanoyl-2-(5Z,8Z,11Z,14Z-eicosatetraenoyl)-sn-glycero-3-phosphate + CTP + H(+) = 1-hexadecanoyl-2-(5Z,8Z,11Z,14Z-eicosatetraenoyl)-sn-glycero-3-cytidine-5'-diphosphate + diphosphate [RHEA:45652]
  1-octadecanoyl-2-(9Z-octadecenoyl)-sn-glycero-3-phosphate + CTP + H(+) = 1-octadecanoyl-2-(9Z-octadecenoyl)-sn-glycero-3-cytidine-5'-diphosphate + diphosphate [RHEA:45664]
  1,2-di-(9Z,12Z-octadecadienoyl)-sn-glycero-3-phosphate + CTP + H(+) = 1,2-di-(9Z,12Z-octadecadienoyl)-sn-glycero-3-cytidine-5'-diphosphate + diphosphate [RHEA:45672]
  1-octadecanoyl-2-(4Z,7Z,10Z,13Z,16Z,19Z-docosahexaenoyl)-sn-glycero-3-phosphate + CTP + H(+) = 1-octadecanoyl-2-(4Z,7Z,10Z,13Z,16Z,19Z-docosahexaenoyl)-sn-glycero-3-cytidine-5'-diphosphate + diphosphate [RHEA:45668]
  1-octadecanoyl-2-(5Z,8Z,11Z,14Z-eicosatetraenoyl)-sn-glycero-3-phosphate + CTP + H(+) = 1-octadecanoyl-2-(5Z,8Z,11Z,14Z-eicosatetraenoyl)-sn-glycero-3-cytidine-5'-diphosphate + diphosphate [RHEA:45648]
  1-octadecanoyl-2-(9Z,12Z-octadecadienoyl)-sn-glycero-3-phosphate + CTP + H(+) = 1-octadecanoyl-2-(9Z,12Z-octadecadienoyl)-sn-glycero-3-cytidine-5'-diphosphate + diphosphate [RHEA:45660]
Step 3 of 3: phosphatidate cytidylyltransferase (EC 2.7.7.41). Genes: LOC107597267 (A0A672NTZ6)
  a 1,2-diacyl-sn-glycero-3-phosphate + CTP + H(+) = a CDP-1,2-diacyl-sn-glycerol + diphosphate [RHEA:16229]
  1-octadecanoyl-2-(9Z,12Z-octadecadienoyl)-sn-glycero-3-phosphate + CTP + H(+) = 1-octadecanoyl-2-(9Z,12Z-octadecadienoyl)-sn-glycero-3-cytidine-5'-diphosphate + diphosphate [RHEA:45660]
  1-octadecanoyl-2-(5Z,8Z,11Z,14Z-eicosatetraenoyl)-sn-glycero-3-phosphate + CTP + H(+) = 1-octadecanoyl-2-(5Z,8Z,11Z,14Z-eicosatetraenoyl)-sn-glycero-3-cytidine-5'-diphosphate + diphosphate [RHEA:45648]
  1,2-di-(9Z,12Z-octadecadienoyl)-sn-glycero-3-phosphate + CTP + H(+) = 1,2-di-(9Z,12Z-octadecadienoyl)-sn-glycero-3-cytidine-5'-diphosphate + diphosphate [RHEA:45672]
  1,2-di-(5Z,8Z,11Z,14Z)-eicosatetraenoyl-sn-glycero-3-phosphate + CTP + H(+) = 1,2-di-(5Z,8Z,11Z,14Z-eicosatetraenoyl)-sn-glycero-3-cytidine-5'-diphosphate + diphosphate [RHEA:45656]
  1-hexadecanoyl-2-(5Z,8Z,11Z,14Z-eicosatetraenoyl)-sn-glycero-3-phosphate + CTP + H(+) = 1-hexadecanoyl-2-(5Z,8Z,11Z,14Z-eicosatetraenoyl)-sn-glycero-3-cytidine-5'-diphosphate + diphosphate [RHEA:45652]
  1-octadecanoyl-2-(9Z-octadecenoyl)-sn-glycero-3-phosphate + CTP + H(+) = 1-octadecanoyl-2-(9Z-octadecenoyl)-sn-glycero-3-cytidine-5'-diphosphate + diphosphate [RHEA:45664]
  1,2-di-(9Z-octadecenoyl)-sn-glycero-3-phosphate + CTP + H(+) = 1,2-di-(9Z-octadecenoyl)-sn-glycero-3-cytidine-5'-diphosphate + diphosphate [RHEA:45676]
  1-octadecanoyl-2-(4Z,7Z,10Z,13Z,16Z,19Z-docosahexaenoyl)-sn-glycero-3-phosphate + CTP + H(+) = 1-octadecanoyl-2-(4Z,7Z,10Z,13Z,16Z,19Z-docosahexaenoyl)-sn-glycero-3-cytidine-5'-diphosphate + diphosphate [RHEA:45668]
Step 3 of 3: phosphatidate cytidylyltransferase (EC 2.7.7.41). Genes: LOC107557099 (A0A672MA34)
  a 1,2-diacyl-sn-glycero-3-phosphate + CTP + H(+) = a CDP-1,2-diacyl-sn-glycerol + diphosphate [RHEA:16229]
  1-octadecanoyl-2-(9Z,12Z-octadecadienoyl)-sn-glycero-3-phosphate + CTP + H(+) = 1-octadecanoyl-2-(9Z,12Z-octadecadienoyl)-sn-glycero-3-cytidine-5'-diphosphate + diphosphate [RHEA:45660]
  1-octadecanoyl-2-(5Z,8Z,11Z,14Z-eicosatetraenoyl)-sn-glycero-3-phosphate + CTP + H(+) = 1-octadecanoyl-2-(5Z,8Z,11Z,14Z-eicosatetraenoyl)-sn-glycero-3-cytidine-5'-diphosphate + diphosphate [RHEA:45648]
  1,2-di-(9Z-octadecenoyl)-sn-glycero-3-phosphate + CTP + H(+) = 1,2-di-(9Z-octadecenoyl)-sn-glycero-3-cytidine-5'-diphosphate + diphosphate [RHEA:45676]
  1-octadecanoyl-2-(9Z-octadecenoyl)-sn-glycero-3-phosphate + CTP + H(+) = 1-octadecanoyl-2-(9Z-octadecenoyl)-sn-glycero-3-cytidine-5'-diphosphate + diphosphate [RHEA:45664]
  1-hexadecanoyl-2-(5Z,8Z,11Z,14Z-eicosatetraenoyl)-sn-glycero-3-phosphate + CTP + H(+) = 1-hexadecanoyl-2-(5Z,8Z,11Z,14Z-eicosatetraenoyl)-sn-glycero-3-cytidine-5'-diphosphate + diphosphate [RHEA:45652]
  1,2-di-(9Z,12Z-octadecadienoyl)-sn-glycero-3-phosphate + CTP + H(+) = 1,2-di-(9Z,12Z-octadecadienoyl)-sn-glycero-3-cytidine-5'-diphosphate + diphosphate [RHEA:45672]
  1,2-di-(5Z,8Z,11Z,14Z)-eicosatetraenoyl-sn-glycero-3-phosphate + CTP + H(+) = 1,2-di-(5Z,8Z,11Z,14Z-eicosatetraenoyl)-sn-glycero-3-cytidine-5'-diphosphate + diphosphate [RHEA:45656]
  1-octadecanoyl-2-(4Z,7Z,10Z,13Z,16Z,19Z-docosahexaenoyl)-sn-glycero-3-phosphate + CTP + H(+) = 1-octadecanoyl-2-(4Z,7Z,10Z,13Z,16Z,19Z-docosahexaenoyl)-sn-glycero-3-cytidine-5'-diphosphate + diphosphate [RHEA:45668]
Step 3 of 3: phosphatidate cytidylyltransferase (EC 2.7.7.41). Genes: LOC107597267 (A0A672P075)
  a 1,2-diacyl-sn-glycero-3-phosphate + CTP + H(+) = a CDP-1,2-diacyl-sn-glycerol + diphosphate [RHEA:16229]
  1-octadecanoyl-2-(9Z,12Z-octadecadienoyl)-sn-glycero-3-phosphate + CTP + H(+) = 1-octadecanoyl-2-(9Z,12Z-octadecadienoyl)-sn-glycero-3-cytidine-5'-diphosphate + diphosphate [RHEA:45660]
  1-octadecanoyl-2-(4Z,7Z,10Z,13Z,16Z,19Z-docosahexaenoyl)-sn-glycero-3-phosphate + CTP + H(+) = 1-octadecanoyl-2-(4Z,7Z,10Z,13Z,16Z,19Z-docosahexaenoyl)-sn-glycero-3-cytidine-5'-diphosphate + diphosphate [RHEA:45668]
  1-hexadecanoyl-2-(5Z,8Z,11Z,14Z-eicosatetraenoyl)-sn-glycero-3-phosphate + CTP + H(+) = 1-hexadecanoyl-2-(5Z,8Z,11Z,14Z-eicosatetraenoyl)-sn-glycero-3-cytidine-5'-diphosphate + diphosphate [RHEA:45652]
  1,2-di-(9Z-octadecenoyl)-sn-glycero-3-phosphate + CTP + H(+) = 1,2-di-(9Z-octadecenoyl)-sn-glycero-3-cytidine-5'-diphosphate + diphosphate [RHEA:45676]
  1,2-di-(5Z,8Z,11Z,14Z)-eicosatetraenoyl-sn-glycero-3-phosphate + CTP + H(+) = 1,2-di-(5Z,8Z,11Z,14Z-eicosatetraenoyl)-sn-glycero-3-cytidine-5'-diphosphate + diphosphate [RHEA:45656]
  1-octadecanoyl-2-(5Z,8Z,11Z,14Z-eicosatetraenoyl)-sn-glycero-3-phosphate + CTP + H(+) = 1-octadecanoyl-2-(5Z,8Z,11Z,14Z-eicosatetraenoyl)-sn-glycero-3-cytidine-5'-diphosphate + diphosphate [RHEA:45648]
  1,2-di-(9Z,12Z-octadecadienoyl)-sn-glycero-3-phosphate + CTP + H(+) = 1,2-di-(9Z,12Z-octadecadienoyl)-sn-glycero-3-cytidine-5'-diphosphate + diphosphate [RHEA:45672]
  1-octadecanoyl-2-(9Z-octadecenoyl)-sn-glycero-3-phosphate + CTP + H(+) = 1-octadecanoyl-2-(9Z-octadecenoyl)-sn-glycero-3-cytidine-5'-diphosphate + diphosphate [RHEA:45664]
Step 3 of 3: phosphatidate cytidylyltransferase (EC 2.7.7.41). Genes: LOC107557099 (A0A672M4V2), cds1 (A0A672P3G1)
  a 1,2-diacyl-sn-glycero-3-phosphate + CTP + H(+) = a CDP-1,2-diacyl-sn-glycerol + diphosphate [RHEA:16229]
  1-octadecanoyl-2-(9Z-octadecenoyl)-sn-glycero-3-phosphate + CTP + H(+) = 1-octadecanoyl-2-(9Z-octadecenoyl)-sn-glycero-3-cytidine-5'-diphosphate + diphosphate [RHEA:45664]
  1-octadecanoyl-2-(5Z,8Z,11Z,14Z-eicosatetraenoyl)-sn-glycero-3-phosphate + CTP + H(+) = 1-octadecanoyl-2-(5Z,8Z,11Z,14Z-eicosatetraenoyl)-sn-glycero-3-cytidine-5'-diphosphate + diphosphate [RHEA:45648]
  1,2-di-(9Z,12Z-octadecadienoyl)-sn-glycero-3-phosphate + CTP + H(+) = 1,2-di-(9Z,12Z-octadecadienoyl)-sn-glycero-3-cytidine-5'-diphosphate + diphosphate [RHEA:45672]
  1-hexadecanoyl-2-(5Z,8Z,11Z,14Z-eicosatetraenoyl)-sn-glycero-3-phosphate + CTP + H(+) = 1-hexadecanoyl-2-(5Z,8Z,11Z,14Z-eicosatetraenoyl)-sn-glycero-3-cytidine-5'-diphosphate + diphosphate [RHEA:45652]
  1-octadecanoyl-2-(4Z,7Z,10Z,13Z,16Z,19Z-docosahexaenoyl)-sn-glycero-3-phosphate + CTP + H(+) = 1-octadecanoyl-2-(4Z,7Z,10Z,13Z,16Z,19Z-docosahexaenoyl)-sn-glycero-3-cytidine-5'-diphosphate + diphosphate [RHEA:45668]
  1-octadecanoyl-2-(9Z,12Z-octadecadienoyl)-sn-glycero-3-phosphate + CTP + H(+) = 1-octadecanoyl-2-(9Z,12Z-octadecadienoyl)-sn-glycero-3-cytidine-5'-diphosphate + diphosphate [RHEA:45660]
  1,2-di-(9Z-octadecenoyl)-sn-glycero-3-phosphate + CTP + H(+) = 1,2-di-(9Z-octadecenoyl)-sn-glycero-3-cytidine-5'-diphosphate + diphosphate [RHEA:45676]
  1,2-di-(5Z,8Z,11Z,14Z)-eicosatetraenoyl-sn-glycero-3-phosphate + CTP + H(+) = 1,2-di-(5Z,8Z,11Z,14Z-eicosatetraenoyl)-sn-glycero-3-cytidine-5'-diphosphate + diphosphate [RHEA:45656]
Step 3 of 3: phosphatidate cytidylyltransferase (EC 2.7.7.41). Genes: LOC107557099 (A0A672M540)
  a 1,2-diacyl-sn-glycero-3-phosphate + CTP + H(+) = a CDP-1,2-diacyl-sn-glycerol + diphosphate [RHEA:16229]
  1-octadecanoyl-2-(9Z-octadecenoyl)-sn-glycero-3-phosphate + CTP + H(+) = 1-octadecanoyl-2-(9Z-octadecenoyl)-sn-glycero-3-cytidine-5'-diphosphate + diphosphate [RHEA:45664]
  1-octadecanoyl-2-(9Z,12Z-octadecadienoyl)-sn-glycero-3-phosphate + CTP + H(+) = 1-octadecanoyl-2-(9Z,12Z-octadecadienoyl)-sn-glycero-3-cytidine-5'-diphosphate + diphosphate [RHEA:45660]
  1-octadecanoyl-2-(5Z,8Z,11Z,14Z-eicosatetraenoyl)-sn-glycero-3-phosphate + CTP + H(+) = 1-octadecanoyl-2-(5Z,8Z,11Z,14Z-eicosatetraenoyl)-sn-glycero-3-cytidine-5'-diphosphate + diphosphate [RHEA:45648]
  1-octadecanoyl-2-(4Z,7Z,10Z,13Z,16Z,19Z-docosahexaenoyl)-sn-glycero-3-phosphate + CTP + H(+) = 1-octadecanoyl-2-(4Z,7Z,10Z,13Z,16Z,19Z-docosahexaenoyl)-sn-glycero-3-cytidine-5'-diphosphate + diphosphate [RHEA:45668]
  1,2-di-(9Z,12Z-octadecadienoyl)-sn-glycero-3-phosphate + CTP + H(+) = 1,2-di-(9Z,12Z-octadecadienoyl)-sn-glycero-3-cytidine-5'-diphosphate + diphosphate [RHEA:45672]
  1,2-di-(5Z,8Z,11Z,14Z)-eicosatetraenoyl-sn-glycero-3-phosphate + CTP + H(+) = 1,2-di-(5Z,8Z,11Z,14Z-eicosatetraenoyl)-sn-glycero-3-cytidine-5'-diphosphate + diphosphate [RHEA:45656]
  1,2-di-(9Z-octadecenoyl)-sn-glycero-3-phosphate + CTP + H(+) = 1,2-di-(9Z-octadecenoyl)-sn-glycero-3-cytidine-5'-diphosphate + diphosphate [RHEA:45676]
  1-hexadecanoyl-2-(5Z,8Z,11Z,14Z-eicosatetraenoyl)-sn-glycero-3-phosphate + CTP + H(+) = 1-hexadecanoyl-2-(5Z,8Z,11Z,14Z-eicosatetraenoyl)-sn-glycero-3-cytidine-5'-diphosphate + diphosphate [RHEA:45652]
Step 3 of 3: phosphatidate cytidylyltransferase (EC 2.7.7.41). Genes: cds1 (A0A672P9X4)
  a 1,2-diacyl-sn-glycero-3-phosphate + CTP + H(+) = a CDP-1,2-diacyl-sn-glycerol + diphosphate [RHEA:16229]
  1-octadecanoyl-2-(9Z-octadecenoyl)-sn-glycero-3-phosphate + CTP + H(+) = 1-octadecanoyl-2-(9Z-octadecenoyl)-sn-glycero-3-cytidine-5'-diphosphate + diphosphate [RHEA:45664]
  1,2-di-(9Z-octadecenoyl)-sn-glycero-3-phosphate + CTP + H(+) = 1,2-di-(9Z-octadecenoyl)-sn-glycero-3-cytidine-5'-diphosphate + diphosphate [RHEA:45676]
  1,2-di-(5Z,8Z,11Z,14Z)-eicosatetraenoyl-sn-glycero-3-phosphate + CTP + H(+) = 1,2-di-(5Z,8Z,11Z,14Z-eicosatetraenoyl)-sn-glycero-3-cytidine-5'-diphosphate + diphosphate [RHEA:45656]
  1,2-di-(9Z,12Z-octadecadienoyl)-sn-glycero-3-phosphate + CTP + H(+) = 1,2-di-(9Z,12Z-octadecadienoyl)-sn-glycero-3-cytidine-5'-diphosphate + diphosphate [RHEA:45672]
  1-octadecanoyl-2-(9Z,12Z-octadecadienoyl)-sn-glycero-3-phosphate + CTP + H(+) = 1-octadecanoyl-2-(9Z,12Z-octadecadienoyl)-sn-glycero-3-cytidine-5'-diphosphate + diphosphate [RHEA:45660]
  1-hexadecanoyl-2-(5Z,8Z,11Z,14Z-eicosatetraenoyl)-sn-glycero-3-phosphate + CTP + H(+) = 1-hexadecanoyl-2-(5Z,8Z,11Z,14Z-eicosatetraenoyl)-sn-glycero-3-cytidine-5'-diphosphate + diphosphate [RHEA:45652]
  1-octadecanoyl-2-(4Z,7Z,10Z,13Z,16Z,19Z-docosahexaenoyl)-sn-glycero-3-phosphate + CTP + H(+) = 1-octadecanoyl-2-(4Z,7Z,10Z,13Z,16Z,19Z-docosahexaenoyl)-sn-glycero-3-cytidine-5'-diphosphate + diphosphate [RHEA:45668]
  1-octadecanoyl-2-(5Z,8Z,11Z,14Z-eicosatetraenoyl)-sn-glycero-3-phosphate + CTP + H(+) = 1-octadecanoyl-2-(5Z,8Z,11Z,14Z-eicosatetraenoyl)-sn-glycero-3-cytidine-5'-diphosphate + diphosphate [RHEA:45648]
Step 3 of 3: phosphatidate cytidylyltransferase (EC 2.7.7.41). Genes: LOC107597267 (A0A672NVN8)
  a 1,2-diacyl-sn-glycero-3-phosphate + CTP + H(+) = a CDP-1,2-diacyl-sn-glycerol + diphosphate [RHEA:16229]
  1-octadecanoyl-2-(4Z,7Z,10Z,13Z,16Z,19Z-docosahexaenoyl)-sn-glycero-3-phosphate + CTP + H(+) = 1-octadecanoyl-2-(4Z,7Z,10Z,13Z,16Z,19Z-docosahexaenoyl)-sn-glycero-3-cytidine-5'-diphosphate + diphosphate [RHEA:45668]
  1-hexadecanoyl-2-(5Z,8Z,11Z,14Z-eicosatetraenoyl)-sn-glycero-3-phosphate + CTP + H(+) = 1-hexadecanoyl-2-(5Z,8Z,11Z,14Z-eicosatetraenoyl)-sn-glycero-3-cytidine-5'-diphosphate + diphosphate [RHEA:45652]
  1-octadecanoyl-2-(5Z,8Z,11Z,14Z-eicosatetraenoyl)-sn-glycero-3-phosphate + CTP + H(+) = 1-octadecanoyl-2-(5Z,8Z,11Z,14Z-eicosatetraenoyl)-sn-glycero-3-cytidine-5'-diphosphate + diphosphate [RHEA:45648]
  1-octadecanoyl-2-(9Z-octadecenoyl)-sn-glycero-3-phosphate + CTP + H(+) = 1-octadecanoyl-2-(9Z-octadecenoyl)-sn-glycero-3-cytidine-5'-diphosphate + diphosphate [RHEA:45664]
  1,2-di-(9Z,12Z-octadecadienoyl)-sn-glycero-3-phosphate + CTP + H(+) = 1,2-di-(9Z,12Z-octadecadienoyl)-sn-glycero-3-cytidine-5'-diphosphate + diphosphate [RHEA:45672]
  1,2-di-(9Z-octadecenoyl)-sn-glycero-3-phosphate + CTP + H(+) = 1,2-di-(9Z-octadecenoyl)-sn-glycero-3-cytidine-5'-diphosphate + diphosphate [RHEA:45676]
  1-octadecanoyl-2-(9Z,12Z-octadecadienoyl)-sn-glycero-3-phosphate + CTP + H(+) = 1-octadecanoyl-2-(9Z,12Z-octadecadienoyl)-sn-glycero-3-cytidine-5'-diphosphate + diphosphate [RHEA:45660]
  1,2-di-(5Z,8Z,11Z,14Z)-eicosatetraenoyl-sn-glycero-3-phosphate + CTP + H(+) = 1,2-di-(5Z,8Z,11Z,14Z-eicosatetraenoyl)-sn-glycero-3-cytidine-5'-diphosphate + diphosphate [RHEA:45656]
Step 3 of 3: phosphatidate cytidylyltransferase (EC 2.7.7.41). Genes: LOC107557099 (A0A672M537)
  a 1,2-diacyl-sn-glycero-3-phosphate + CTP + H(+) = a CDP-1,2-diacyl-sn-glycerol + diphosphate [RHEA:16229]
  1-octadecanoyl-2-(4Z,7Z,10Z,13Z,16Z,19Z-docosahexaenoyl)-sn-glycero-3-phosphate + CTP + H(+) = 1-octadecanoyl-2-(4Z,7Z,10Z,13Z,16Z,19Z-docosahexaenoyl)-sn-glycero-3-cytidine-5'-diphosphate + diphosphate [RHEA:45668]
  1-octadecanoyl-2-(9Z,12Z-octadecadienoyl)-sn-glycero-3-phosphate + CTP + H(+) = 1-octadecanoyl-2-(9Z,12Z-octadecadienoyl)-sn-glycero-3-cytidine-5'-diphosphate + diphosphate [RHEA:45660]
  1,2-di-(5Z,8Z,11Z,14Z)-eicosatetraenoyl-sn-glycero-3-phosphate + CTP + H(+) = 1,2-di-(5Z,8Z,11Z,14Z-eicosatetraenoyl)-sn-glycero-3-cytidine-5'-diphosphate + diphosphate [RHEA:45656]
  1,2-di-(9Z-octadecenoyl)-sn-glycero-3-phosphate + CTP + H(+) = 1,2-di-(9Z-octadecenoyl)-sn-glycero-3-cytidine-5'-diphosphate + diphosphate [RHEA:45676]
  1,2-di-(9Z,12Z-octadecadienoyl)-sn-glycero-3-phosphate + CTP + H(+) = 1,2-di-(9Z,12Z-octadecadienoyl)-sn-glycero-3-cytidine-5'-diphosphate + diphosphate [RHEA:45672]
  1-octadecanoyl-2-(9Z-octadecenoyl)-sn-glycero-3-phosphate + CTP + H(+) = 1-octadecanoyl-2-(9Z-octadecenoyl)-sn-glycero-3-cytidine-5'-diphosphate + diphosphate [RHEA:45664]
  1-hexadecanoyl-2-(5Z,8Z,11Z,14Z-eicosatetraenoyl)-sn-glycero-3-phosphate + CTP + H(+) = 1-hexadecanoyl-2-(5Z,8Z,11Z,14Z-eicosatetraenoyl)-sn-glycero-3-cytidine-5'-diphosphate + diphosphate [RHEA:45652]
  1-octadecanoyl-2-(5Z,8Z,11Z,14Z-eicosatetraenoyl)-sn-glycero-3-phosphate + CTP + H(+) = 1-octadecanoyl-2-(5Z,8Z,11Z,14Z-eicosatetraenoyl)-sn-glycero-3-cytidine-5'-diphosphate + diphosphate [RHEA:45648]
Step 3 of 3: phosphatidate cytidylyltransferase (EC 2.7.7.41). Genes: LOC107557099 (A0A672MDZ3)
  a 1,2-diacyl-sn-glycero-3-phosphate + CTP + H(+) = a CDP-1,2-diacyl-sn-glycerol + diphosphate [RHEA:16229]
  1,2-di-(9Z,12Z-octadecadienoyl)-sn-glycero-3-phosphate + CTP + H(+) = 1,2-di-(9Z,12Z-octadecadienoyl)-sn-glycero-3-cytidine-5'-diphosphate + diphosphate [RHEA:45672]
  1-octadecanoyl-2-(5Z,8Z,11Z,14Z-eicosatetraenoyl)-sn-glycero-3-phosphate + CTP + H(+) = 1-octadecanoyl-2-(5Z,8Z,11Z,14Z-eicosatetraenoyl)-sn-glycero-3-cytidine-5'-diphosphate + diphosphate [RHEA:45648]
  1-octadecanoyl-2-(9Z,12Z-octadecadienoyl)-sn-glycero-3-phosphate + CTP + H(+) = 1-octadecanoyl-2-(9Z,12Z-octadecadienoyl)-sn-glycero-3-cytidine-5'-diphosphate + diphosphate [RHEA:45660]
  1-octadecanoyl-2-(9Z-octadecenoyl)-sn-glycero-3-phosphate + CTP + H(+) = 1-octadecanoyl-2-(9Z-octadecenoyl)-sn-glycero-3-cytidine-5'-diphosphate + diphosphate [RHEA:45664]
  1-hexadecanoyl-2-(5Z,8Z,11Z,14Z-eicosatetraenoyl)-sn-glycero-3-phosphate + CTP + H(+) = 1-hexadecanoyl-2-(5Z,8Z,11Z,14Z-eicosatetraenoyl)-sn-glycero-3-cytidine-5'-diphosphate + diphosphate [RHEA:45652]
  1-octadecanoyl-2-(4Z,7Z,10Z,13Z,16Z,19Z-docosahexaenoyl)-sn-glycero-3-phosphate + CTP + H(+) = 1-octadecanoyl-2-(4Z,7Z,10Z,13Z,16Z,19Z-docosahexaenoyl)-sn-glycero-3-cytidine-5'-diphosphate + diphosphate [RHEA:45668]
  1,2-di-(9Z-octadecenoyl)-sn-glycero-3-phosphate + CTP + H(+) = 1,2-di-(9Z-octadecenoyl)-sn-glycero-3-cytidine-5'-diphosphate + diphosphate [RHEA:45676]
  1,2-di-(5Z,8Z,11Z,14Z)-eicosatetraenoyl-sn-glycero-3-phosphate + CTP + H(+) = 1,2-di-(5Z,8Z,11Z,14Z-eicosatetraenoyl)-sn-glycero-3-cytidine-5'-diphosphate + diphosphate [RHEA:45656]
Step 3 of 3: phosphatidate cytidylyltransferase (EC 2.7.7.41). Genes: cds1 (A0A672P5L5)
  a 1,2-diacyl-sn-glycero-3-phosphate + CTP + H(+) = a CDP-1,2-diacyl-sn-glycerol + diphosphate [RHEA:16229]
  1,2-di-(9Z-octadecenoyl)-sn-glycero-3-phosphate + CTP + H(+) = 1,2-di-(9Z-octadecenoyl)-sn-glycero-3-cytidine-5'-diphosphate + diphosphate [RHEA:45676]
  1-hexadecanoyl-2-(5Z,8Z,11Z,14Z-eicosatetraenoyl)-sn-glycero-3-phosphate + CTP + H(+) = 1-hexadecanoyl-2-(5Z,8Z,11Z,14Z-eicosatetraenoyl)-sn-glycero-3-cytidine-5'-diphosphate + diphosphate [RHEA:45652]
  1-octadecanoyl-2-(4Z,7Z,10Z,13Z,16Z,19Z-docosahexaenoyl)-sn-glycero-3-phosphate + CTP + H(+) = 1-octadecanoyl-2-(4Z,7Z,10Z,13Z,16Z,19Z-docosahexaenoyl)-sn-glycero-3-cytidine-5'-diphosphate + diphosphate [RHEA:45668]
  1-octadecanoyl-2-(9Z-octadecenoyl)-sn-glycero-3-phosphate + CTP + H(+) = 1-octadecanoyl-2-(9Z-octadecenoyl)-sn-glycero-3-cytidine-5'-diphosphate + diphosphate [RHEA:45664]
  1,2-di-(9Z,12Z-octadecadienoyl)-sn-glycero-3-phosphate + CTP + H(+) = 1,2-di-(9Z,12Z-octadecadienoyl)-sn-glycero-3-cytidine-5'-diphosphate + diphosphate [RHEA:45672]
  1-octadecanoyl-2-(9Z,12Z-octadecadienoyl)-sn-glycero-3-phosphate + CTP + H(+) = 1-octadecanoyl-2-(9Z,12Z-octadecadienoyl)-sn-glycero-3-cytidine-5'-diphosphate + diphosphate [RHEA:45660]
  1-octadecanoyl-2-(5Z,8Z,11Z,14Z-eicosatetraenoyl)-sn-glycero-3-phosphate + CTP + H(+) = 1-octadecanoyl-2-(5Z,8Z,11Z,14Z-eicosatetraenoyl)-sn-glycero-3-cytidine-5'-diphosphate + diphosphate [RHEA:45648]
  1,2-di-(5Z,8Z,11Z,14Z)-eicosatetraenoyl-sn-glycero-3-phosphate + CTP + H(+) = 1,2-di-(5Z,8Z,11Z,14Z-eicosatetraenoyl)-sn-glycero-3-cytidine-5'-diphosphate + diphosphate [RHEA:45656]
Step 3 of 3: phosphatidate cytidylyltransferase (EC 2.7.7.41). Genes: LOC107597267 (A0A672NTZ1), cds1 (A0A672P2M1)
  a 1,2-diacyl-sn-glycero-3-phosphate + CTP + H(+) = a CDP-1,2-diacyl-sn-glycerol + diphosphate [RHEA:16229]
  1,2-di-(9Z-octadecenoyl)-sn-glycero-3-phosphate + CTP + H(+) = 1,2-di-(9Z-octadecenoyl)-sn-glycero-3-cytidine-5'-diphosphate + diphosphate [RHEA:45676]
  1-octadecanoyl-2-(9Z,12Z-octadecadienoyl)-sn-glycero-3-phosphate + CTP + H(+) = 1-octadecanoyl-2-(9Z,12Z-octadecadienoyl)-sn-glycero-3-cytidine-5'-diphosphate + diphosphate [RHEA:45660]
  1-octadecanoyl-2-(4Z,7Z,10Z,13Z,16Z,19Z-docosahexaenoyl)-sn-glycero-3-phosphate + CTP + H(+) = 1-octadecanoyl-2-(4Z,7Z,10Z,13Z,16Z,19Z-docosahexaenoyl)-sn-glycero-3-cytidine-5'-diphosphate + diphosphate [RHEA:45668]
  1-octadecanoyl-2-(5Z,8Z,11Z,14Z-eicosatetraenoyl)-sn-glycero-3-phosphate + CTP + H(+) = 1-octadecanoyl-2-(5Z,8Z,11Z,14Z-eicosatetraenoyl)-sn-glycero-3-cytidine-5'-diphosphate + diphosphate [RHEA:45648]
  1,2-di-(9Z,12Z-octadecadienoyl)-sn-glycero-3-phosphate + CTP + H(+) = 1,2-di-(9Z,12Z-octadecadienoyl)-sn-glycero-3-cytidine-5'-diphosphate + diphosphate [RHEA:45672]
  1,2-di-(5Z,8Z,11Z,14Z)-eicosatetraenoyl-sn-glycero-3-phosphate + CTP + H(+) = 1,2-di-(5Z,8Z,11Z,14Z-eicosatetraenoyl)-sn-glycero-3-cytidine-5'-diphosphate + diphosphate [RHEA:45656]
  1-hexadecanoyl-2-(5Z,8Z,11Z,14Z-eicosatetraenoyl)-sn-glycero-3-phosphate + CTP + H(+) = 1-hexadecanoyl-2-(5Z,8Z,11Z,14Z-eicosatetraenoyl)-sn-glycero-3-cytidine-5'-diphosphate + diphosphate [RHEA:45652]
  1-octadecanoyl-2-(9Z-octadecenoyl)-sn-glycero-3-phosphate + CTP + H(+) = 1-octadecanoyl-2-(9Z-octadecenoyl)-sn-glycero-3-cytidine-5'-diphosphate + diphosphate [RHEA:45664]
Step 3 of 3: phosphatidate cytidylyltransferase (EC 2.7.7.41). Genes: LOC107597267 (A0A672P0D1)
  a 1,2-diacyl-sn-glycero-3-phosphate + CTP + H(+) = a CDP-1,2-diacyl-sn-glycerol + diphosphate [RHEA:16229]
  1,2-di-(9Z-octadecenoyl)-sn-glycero-3-phosphate + CTP + H(+) = 1,2-di-(9Z-octadecenoyl)-sn-glycero-3-cytidine-5'-diphosphate + diphosphate [RHEA:45676]
  1-octadecanoyl-2-(9Z-octadecenoyl)-sn-glycero-3-phosphate + CTP + H(+) = 1-octadecanoyl-2-(9Z-octadecenoyl)-sn-glycero-3-cytidine-5'-diphosphate + diphosphate [RHEA:45664]
  1-octadecanoyl-2-(5Z,8Z,11Z,14Z-eicosatetraenoyl)-sn-glycero-3-phosphate + CTP + H(+) = 1-octadecanoyl-2-(5Z,8Z,11Z,14Z-eicosatetraenoyl)-sn-glycero-3-cytidine-5'-diphosphate + diphosphate [RHEA:45648]
  1-octadecanoyl-2-(4Z,7Z,10Z,13Z,16Z,19Z-docosahexaenoyl)-sn-glycero-3-phosphate + CTP + H(+) = 1-octadecanoyl-2-(4Z,7Z,10Z,13Z,16Z,19Z-docosahexaenoyl)-sn-glycero-3-cytidine-5'-diphosphate + diphosphate [RHEA:45668]
  1,2-di-(5Z,8Z,11Z,14Z)-eicosatetraenoyl-sn-glycero-3-phosphate + CTP + H(+) = 1,2-di-(5Z,8Z,11Z,14Z-eicosatetraenoyl)-sn-glycero-3-cytidine-5'-diphosphate + diphosphate [RHEA:45656]
  1,2-di-(9Z,12Z-octadecadienoyl)-sn-glycero-3-phosphate + CTP + H(+) = 1,2-di-(9Z,12Z-octadecadienoyl)-sn-glycero-3-cytidine-5'-diphosphate + diphosphate [RHEA:45672]
  1-hexadecanoyl-2-(5Z,8Z,11Z,14Z-eicosatetraenoyl)-sn-glycero-3-phosphate + CTP + H(+) = 1-hexadecanoyl-2-(5Z,8Z,11Z,14Z-eicosatetraenoyl)-sn-glycero-3-cytidine-5'-diphosphate + diphosphate [RHEA:45652]
  1-octadecanoyl-2-(9Z,12Z-octadecadienoyl)-sn-glycero-3-phosphate + CTP + H(+) = 1-octadecanoyl-2-(9Z,12Z-octadecadienoyl)-sn-glycero-3-cytidine-5'-diphosphate + diphosphate [RHEA:45660]

Not placed at a step:
Other members. Genes: tamm41 (A0A672Q5Z6), LOC107599214 (A0A672QYF4), ENSSGRG00000046500.1 (A0A672RTY6)
